A KEGG organism pathway
Organism: Mycetomoellerius zeteki (Eukaryotes > Animals > Insects > Hymenoptera)
Projected from a reference pathway through KEGG orthologs, so not all of it need apply to this organism.
Only part of this genome's gene assignments is listed here.

[Reaction sequence 1]
1. Palmitoyl-CoA => 3-Dehydrosphinganine. Palmitoyl-CoA + L-Serine <=> 3-Dehydrosphinganine + CoA + CO2 (R01281, EC 2.3.1.50). Catalysed by serine palmitoyltransferase: Spt-I (108720253), lace (108720448).
2. 3-Dehydrosphinganine => Sphinganine. Sphinganine + NADP+ <=> 3-Dehydrosphinganine + NADPH + H+ (R02978, EC 1.1.1.102). Catalysed by 3-dehydrosphinganine reductase: Kdsr (108724156).
3. Sphinganine => Dihydroceramide. Acyl-CoA + Sphinganine <=> CoA + Dihydroceramide (R06517, EC 2.3.1.291). Catalysed by sphingoid base N-palmitoyltransferase: schlank (108728601).
4. Dihydroceramide => N-Acylsphingosine. Dihydroceramide + 2 Ferrocytochrome b5 + Oxygen + 2 H+ <=> N-Acylsphingosine + 2 Ferricytochrome b5 + 2 H2O (R06519, EC 1.14.19.17). Catalysed by sphingolipid 4-desaturase/C4-monooxygenase: ifc (108724446).
5. N-Acylsphingosine => Sphingosine. N-Acylsphingosine + H2O <=> Fatty acid + Sphingosine (R01494, EC 3.5.1.23). Catalysed by alkaline ceramidase: bwa (108722426); neutral ceramidase: CDase (108727511).

[Reaction sequence 2]
1. Sphingosine => Sphingosine 1-phosphate. Sphingosine + ATP <=> Sphingosine 1-phosphate + ADP (R01926, EC 2.7.1.91). Catalysed by sphingosine kinase: Sk2 (108720832).
2. Sphingosine 1-phosphate => Ethanolamine phosphate. Sphingosine 1-phosphate <=> Ethanolamine phosphate + Hexadecenal (R06516, EC 4.1.2.27). Catalysed by sphinganine-1-phosphate aldolase: Sply (108723179).

[Further reactions]
  N-Acylsphingosine => Glucosylceramide. UDP-glucose + N-Acylsphingosine <=> UDP + Glucosylceramide (R01497, EC 2.4.1.80). Catalysed by ceramide glucosyltransferase: GlcT (108724181).
  Dihydroceramide => Sphinganine. Dihydroceramide + H2O <=> Fatty acid + Sphinganine (R06518, EC 3.5.1.23). Catalysed by neutral ceramidase: CDase.
  Sphinganine => Sphinganine 1-phosphate. ATP + Sphinganine <=> ADP + Sphinganine 1-phosphate (R02976, EC 2.7.1.91). Catalysed by sphingosine kinase: Sk2.
  Sphinganine 1-phosphate => Ethanolamine phosphate. Sphinganine 1-phosphate <=> Ethanolamine phosphate + Hexadecanal (R02464, EC 4.1.2.27). Catalysed by sphinganine-1-phosphate aldolase: Sply.
  Sphinganine 1-phosphate => Sphinganine. Sphinganine 1-phosphate + H2O <=> Sphinganine + Orthophosphate (R06520, EC 3.1.3.4). Catalysed by phospholipid phosphatase: wun (108721829), 108723577; sphingosine-1-phosphate phosphatase 1: 108725362.
  Phytoceramide => Phytosphingosine. Phytoceramide + H2O <=> Fatty acid + Phytosphingosine (R06528, EC 3.5.1.23). Catalysed by neutral ceramidase: CDase.
  N-Acylsphingosine => Ceramide 1-phosphate. ATP + N-Acylsphingosine <=> ADP + Ceramide 1-phosphate (R01495, EC 2.7.1.138). Catalysed by ceramide kinase: Cerk (108731422).
  Ceramide 1-phosphate => N-Acylsphingosine. Ceramide 1-phosphate + H2O <=> N-Acylsphingosine + Orthophosphate (R06522, EC 3.1.3.4). Catalysed by phospholipid phosphatase: wun, 108723577; sphingosine-1-phosphate phosphatase 1: 108725362.
  N-Acylsphingosine => Ceramide phosphoethanolamine. CDP-ethanolamine + N-Acylsphingosine <=> CMP + Ceramide phosphoethanolamine (R01503, EC 2.7.8.48). Catalysed by ceramide phosphoethanolamine synthase: 108725373.
  Sphingomyelin => N-Acylsphingosine. Sphingomyelin + H2O <=> N-Acylsphingosine + Choline phosphate (R02541, EC 3.1.4.12). Catalysed by sphingomyelin phosphodiesterase: 108725735; sphingomyelin phosphodiesterase 2: nSMase (108723771); sphingomyelin phosphodiesterase 4: 108727913.
  N-Acylsphingosine <=> Sphingomyelin. N-Acylsphingosine + Phosphatidylcholine <=> Sphingomyelin + 1,2-Diacyl-sn-glycerol (R08969, EC 2.7.8.27). Catalysed by sphingomyelin synthase / ceramide phosphoethanolamine synthase / phosphatidylethanolamine phospholipase C: 108732075.
  N-Acylsphingosine => Ceramide phosphoethanolamine. Phosphatidylethanolamine + N-Acylsphingosine <=> Ceramide phosphoethanolamine + 1,2-Diacyl-sn-glycerol (R13541, EC 2.7.8.48). Catalysed by sphingomyelin synthase / ceramide phosphoethanolamine synthase / phosphatidylethanolamine phospholipase C: 108732075; ceramide phosphoethanolamine synthase / phosphatidylethanolamine phospholipase C: SMSr (108728583).
  Sphingosine => N-Acylsphingosine. Acyl-CoA + Sphingosine <=> CoA + N-Acylsphingosine (R01496, EC 2.3.1.291). Catalysed by sphingoid base N-palmitoyltransferase: schlank.
  Lactosylceramide => Glucosylceramide. Lactosylceramide + H2O <=> Glucosylceramide + D-Galactose (R03355, EC 3.2.1.23). Catalysed by beta-galactosidase: 108721600.
  Gangliotriaosylceramide-II3 sulfate => Lactosylceramide sulfate. Gangliotriaosylceramide-II3 sulfate + H2O <=> Lactosylceramide sulfate + N-Acetyl-D-galactosamine (R12963, EC 3.2.1.52). Catalysed by hexosaminidase: Hexo1 (108730120).
  Sphingosine 1-phosphate => Sphingosine. Sphingosine 1-phosphate + H2O <=> Sphingosine + Orthophosphate (R06521, EC 3.1.3.4). Catalysed by phospholipid phosphatase: wun, 108723577; sphingosine-1-phosphate phosphatase 1: 108725362.
  Globoside => alpha-D-Galactosyl-(1->4)-beta-D-galactosyl-(1->4)-beta-D-glucosyl-(1<->1)-ceramide. alpha-D-Galactosyl-(1->4)-beta-D-galactosyl-(1->4)-beta-D-glucosyl-(1<->1)-ceramide + N-Acetyl-D-galactosamine <=> Globoside + H2O (R04184, EC 3.2.1.52). Catalysed by hexosaminidase: Hexo1.
  D-Galactosyl-N-acetyl-D-galactosaminyl-(N-acetylneuraminyl)-D-galactosyl-D-glucosylceramide => N-Acetyl-D-galactosaminyl-(N-acetylneuraminyl)-D-galactosyl-D-glucosylceramide. D-Galactosyl-N-acetyl-D-galactosaminyl-(N-acetylneuraminyl)-D-galactosyl-D-glucosylceramide + H2O <=> N-Acetyl-D-galactosaminyl-(N-acetylneuraminyl)-D-galactosyl-D-glucosylceramide + D-Galactose (R04633, EC 3.2.1.23). Catalysed by beta-galactosidase: 108721600.
  N-Acetyl-D-galactosaminyl-(N-acetylneuraminyl)-D-galactosyl-D-glucosylceramide => GM3. N-Acetyl-D-galactosaminyl-(N-acetylneuraminyl)-D-galactosyl-D-glucosylceramide + H2O <=> GM3 + N-Acetyl-D-galactosamine (R04586, EC 3.2.1.52). Catalysed by hexosaminidase: Hexo1.
  GA1 => GA2. GA1 + H2O <=> GA2 + D-Galactose (R05112, EC 3.2.1.23). Catalysed by beta-galactosidase: 108721600.
  GA2 => Lactosylceramide. GA2 + H2O <=> Lactosylceramide + N-Acetyl-D-galactosamine (R03492, EC 3.2.1.52). Catalysed by hexosaminidase: Hexo1.

[Other genes on the map]
  108720325: saposin [K12382]

The pathway described above: Sphingolipid metabolism - Mycetomoellerius zeteki
KEGG pathway mzt00600
Class: Metabolism > Lipid metabolism

[Modules complete in this genome]
  Sphingosine biosynthesis (M00099)
  Sphingosine degradation (M00100)
  Ceramide biosynthesis (M00094)
